One subsystem of EMBL GEMs Pontibacter roseus DSM 17521, a genome-scale metabolic model of Pontibacter roseus DSM 17521: 3 reactions and 2 genes.
The model file names no subsystems; reactions are grouped by the subsystem or pathway that their identifiers have in BiGG, VMH, KEGG or MetaCyc, so a group may be only a fragment of its pathway.

1. 5,10-methylenetetrahydrofolate reductase (FADH2), EC 1.7.99.5
   FADH2 + H+ + 5,10-Methylenetetrahydrofolate -> 5-Methyltetrahydrofolate + FAD  (cytosol)

2. Phosphopantothenate-cysteine ligase, EC 6.3.2.5
   D-4'-Phosphopantothenate + CTP + L-Cysteine -> N-((R)-4-Phosphopantothenoyl)-L-cysteine + CDP + H+ + Phosphate  (cytosol)
   Genes: WP_018479819.1

3. Protoporphyrinogen oxidase (anaerobic, FAD)
   3 FAD + Protoporphyrinogen IX -> 3 FADH2 + Protoporphyrin  (cytosol)
   Genes: WP_018478353.1

Subsystem: Vitamins and Cofactor Biosynthesis